# Amino sugar and nucleotide sugar metabolism - Gracilibacillus salinarum
KEGG pathway gsm00520
Organism: Gracilibacillus salinarum (Prokaryotes > Bacteria > Bacilli > Gracilibacillus)
The steps and any description are KEGG's general ones. This genome's genes are matched to them by orthology.
Class: Metabolism > Glycan biosynthesis and metabolism

[UDP-MurNAc biosynthesis, Fru-6P => UDP-MurNAc (module M00995, complete in this genome)]
1) D-Fructose 6-phosphate => D-Glucosamine 6-phosphate. L-Glutamine + D-Fructose 6-phosphate <=> L-Glutamate + D-Glucosamine 6-phosphate (R00768, EC 2.6.1.16). Catalysed by glutamine---fructose-6-phosphate transaminase (isomerizing): glmS (MUN87_15205), glmS (MUN87_16470).
2) D-Glucosamine 6-phosphate <=> alpha-D-Glucosamine 1-phosphate. alpha-D-Glucosamine 1-phosphate <=> D-Glucosamine 6-phosphate (R02060, EC 5.4.2.10). Catalysed by phosphoglucosamine mutase: glmM (MUN87_15200).
3) alpha-D-Glucosamine 1-phosphate => N-Acetyl-alpha-D-glucosamine 1-phosphate. Acetyl-CoA + alpha-D-Glucosamine 1-phosphate <=> CoA + N-Acetyl-alpha-D-glucosamine 1-phosphate (R05332, EC 2.3.1.157). Catalysed by bifunctional UDP-N-acetylglucosamine pyrophosphorylase / glucosamine-1-phosphate N-acetyltransferase: glmU (MUN87_13955), MUN87_16475.
4) N-Acetyl-alpha-D-glucosamine 1-phosphate => UDP-N-acetyl-alpha-D-glucosamine. UTP + N-Acetyl-alpha-D-glucosamine 1-phosphate <=> Diphosphate + UDP-N-acetyl-alpha-D-glucosamine (R00416, EC 2.7.7.23). Catalysed by bifunctional UDP-N-acetylglucosamine pyrophosphorylase / glucosamine-1-phosphate N-acetyltransferase: glmU, MUN87_16475.
5) UDP-N-acetyl-alpha-D-glucosamine => UDP-N-acetyl-3-(1-carboxyvinyl)-D-glucosamine. Phosphoenolpyruvate + UDP-N-acetyl-alpha-D-glucosamine <=> UDP-N-acetyl-3-(1-carboxyvinyl)-D-glucosamine + Orthophosphate (R00660, EC 2.5.1.7). Catalysed by UDP-N-acetylglucosamine 1-carboxyvinyltransferase: murA (MUN87_09380), MUN87_09530.
6) UDP-N-acetyl-3-(1-carboxyvinyl)-D-glucosamine => UDP-N-acetylmuramate. UDP-N-acetylmuramate + NAD+ <=> UDP-N-acetyl-3-(1-carboxyvinyl)-D-glucosamine + NADH + H+ (R03191, EC 1.3.1.98). Catalysed by UDP-N-acetylmuramate dehydrogenase: murB (MUN87_16230). Alternatively: UDP-N-acetylmuramate + NADP+ <=> UDP-N-acetyl-3-(1-carboxyvinyl)-D-glucosamine + NADPH + H+ (R03192, EC 1.3.1.98). Catalysed by UDP-N-acetylmuramate dehydrogenase: murB.

[UDP-Glc biosynthesis, Glc => UDP-Glc (module M00549, complete in this genome)]
1) alpha-D-Glucose => alpha-D-Glucose 6-phosphate. ATP + alpha-D-Glucose <=> ADP + alpha-D-Glucose 6-phosphate (R01786, EC 2.7.1.2). Catalysed by glucokinase: MUN87_03615.
2) alpha-D-Glucose 6-phosphate <=> D-Glucose 1-phosphate. D-Glucose 1-phosphate <=> alpha-D-Glucose 6-phosphate (R00959, EC 5.4.2.2). Catalysed by phosphoglucomutase: MUN87_09725.
3) D-Glucose 1-phosphate <=> UDP-glucose. UTP + D-Glucose 1-phosphate <=> Diphosphate + UDP-glucose (R00289, EC 2.7.7.9). Catalysed by UTP--glucose-1-phosphate uridylyltransferase: galU (MUN87_07850), galU (MUN87_09110).

[UDP-Gal biosynthesis, Gal => UDP-Gal (module M00554, complete in this genome)]
1) alpha-D-Galactose => alpha-D-Galactose 1-phosphate. ATP + alpha-D-Galactose <=> ADP + alpha-D-Galactose 1-phosphate (R01092, EC 2.7.1.6). Catalysed by galactokinase: MUN87_10220.
2) alpha-D-Galactose 1-phosphate <=> UDP-alpha-D-galactose. UDP-glucose + alpha-D-Galactose 1-phosphate <=> D-Glucose 1-phosphate + UDP-alpha-D-galactose (R00955, EC 2.7.7.12). Catalysed by UDPglucose--hexose-1-phosphate uridylyltransferase: galT (MUN87_10230).

[Further reactions]
  UDP-glucose => UDP-glucuronate. UDP-glucose + H2O + 2 NAD+ <=> UDP-glucuronate + 2 NADH + 2 H+ (R00286, EC 1.1.1.22). Catalysed by UDPglucose 6-dehydrogenase: MUN87_07840, MUN87_09205.
  D-Fructose 6-phosphate <=> D-Mannose 6-phosphate. D-Mannose 6-phosphate <=> D-Fructose 6-phosphate (R00772, EC 5.3.1.8). Catalysed by mannose-6-phosphate isomerase: manA (MUN87_13490).
  UDP-glucose <=> UDP-alpha-D-galactose (R00291, EC 5.1.3.2). Catalysed by UDP-glucose 4-epimerase: galE (MUN87_10225).
  D-Glucosamine 6-phosphate => D-Fructose 6-phosphate. D-Glucosamine 6-phosphate + H2O <=> D-Fructose 6-phosphate + Ammonia (R00765, EC 3.5.99.6). Catalysed by glucosamine-6-phosphate deaminase: nagB (MUN87_07430), MUN87_02590.
  UDP-N-acetyl-alpha-D-glucosamine <=> UDP-N-acetyl-D-mannosamine (R00420, EC 5.1.3.14). Catalysed by UDP-N-acetylglucosamine 2-epimerase (non-hydrolysing): wecB (MUN87_07845), wecB (MUN87_19910).
  Chitin => N-Acetyl-D-glucosamine. Chitin + H2O <=> N-Acetyl-D-glucosamine + Chitin (R01206, EC 3.2.1.14). Catalysed by chitinase: MUN87_07370.
  N-Acetyl-D-mannosamine 6-phosphate <=> N-Acetyl-D-glucosamine 6-phosphate. N-Acetyl-D-glucosamine 6-phosphate <=> N-Acetyl-D-mannosamine 6-phosphate (R02087, EC 5.1.3.9). Catalysed by N-acylglucosamine-6-phosphate 2-epimerase: MUN87_11935.
  N-Acetyl-D-glucosamine 6-phosphate => D-Glucosamine 6-phosphate. N-Acetyl-D-glucosamine 6-phosphate + H2O <=> D-Glucosamine 6-phosphate + Acetate (R02059, EC 3.5.1.25). Catalysed by N-acetylglucosamine-6-phosphate deacetylase: nagA (MUN87_07425), nagA (MUN87_08785), MUN87_02595.
  N-Acetyl-D-glucosamine => N-Acetyl-D-glucosamine 6-phosphate. Protein N(pi)-phospho-L-histidine + N-Acetyl-D-glucosamine <=> Protein histidine + N-Acetyl-D-glucosamine 6-phosphate (R05199, EC 2.7.1.193). Catalysed by sugar PTS system EIIA component: MUN87_07390, MUN87_11925, MUN87_13300, MUN87_13325; N-acetylglucosamine PTS system EIICBA or EIICB component: nagE (MUN87_07380).
  Chitin => Chitobiose. Chitin + H2O <=> Chitobiose + Chitin (R02334, EC 3.2.1.14). Catalysed by chitinase: MUN87_07370.
  Chitobiose => N-Acetyl-D-glucosamine. Chitobiose + H2O <=> 2 N-Acetyl-D-glucosamine (R00022, EC 3.2.1.52). Catalysed by beta-N-acetylhexosaminidase: nagZ (MUN87_12700); hexosaminidase: MUN87_07405, MUN87_02570.
  N-Acetylmuramic acid 6-phosphate <=> N-Acetyl-D-glucosamine 6-phosphate. (R)-Lactate + N-Acetyl-D-glucosamine 6-phosphate <=> N-Acetylmuramic acid 6-phosphate + H2O (R08555, EC 4.2.1.126). Catalysed by N-acetylmuramic acid 6-phosphate etherase: murQ (MUN87_07440), murQ (MUN87_16825).
  N-Acetylmuramate => N-Acetylmuramic acid 6-phosphate. N-Acetylmuramate + Protein N(pi)-phospho-L-histidine <=> N-Acetylmuramic acid 6-phosphate + Protein histidine (R08559, EC 2.7.1.192). Catalysed by sugar PTS system EIIA component: MUN87_07390, MUN87_11925, MUN87_13300, MUN87_13325.
  alpha-D-Glucose 6-phosphate <=> beta-D-Fructose 6-phosphate (R02740, EC 5.3.1.9). Catalysed by glucose-6-phosphate isomerase: MUN87_00070.
  alpha-D-Glucose 6-phosphate <=> D-Fructose 6-phosphate (R13199, EC 5.3.1.9). Catalysed by glucose-6-phosphate isomerase: MUN87_00070.
  D-Glucose 1-phosphate <=> ADP-glucose. ATP + D-Glucose 1-phosphate <=> Diphosphate + ADP-glucose (R00948, EC 2.7.7.27). Catalysed by glucose-1-phosphate adenylyltransferase: MUN87_04650, glgD (MUN87_04655).
  UDP-glucose => UDP-6-sulfoquinovose. UDP-glucose + Sulfite <=> UDP-6-sulfoquinovose + H2O (R05775, EC 3.13.1.1). Catalysed by UDP-sulfoquinovose synthase: MUN87_18020.
  1,4-beta-D-Xylan => D-Xylose. D-Xylose + 1,4-beta-D-Xylan <=> 1,4-beta-D-Xylan + H2O (R01433, EC 3.2.1.37). Catalysed by xylan 1,4-beta-xylosidase: MUN87_07305, MUN87_10620, MUN87_19265; xylan 1,4-beta-xylosidase: MUN87_10390.
  Arabinan => L-Arabinose. Arabinan + H2O <=> Arabinan + L-Arabinose (R01762, EC 3.2.1.55). Catalysed by alpha-L-arabinofuranosidase: MUN87_10710, MUN87_10720.
  D-Mannose => D-Mannose 6-phosphate. Protein N(pi)-phospho-L-histidine + D-Mannose <=> Protein histidine + D-Mannose 6-phosphate (R02630, EC 2.7.1.191). Catalysed by mannose PTS system EIIAB component: MUN87_13395; mannose PTS system EIID component: MUN87_13385.
  D-Fructose => D-Fructose 6-phosphate. ATP + D-Fructose <=> ADP + D-Fructose 6-phosphate (R00760, EC 2.7.1.4). Catalysed by fructokinase: MUN87_20420.
  D-Glucose => alpha-D-Glucose 6-phosphate. Protein N(pi)-phospho-L-histidine + D-Glucose <=> Protein histidine + alpha-D-Glucose 6-phosphate (R02738, EC 2.7.1.199). Catalysed by sugar PTS system EIIA component: MUN87_07390, MUN87_11925, MUN87_13300, MUN87_13325; maltose/glucose PTS system EIICB component: MUN87_11930, MUN87_13335; glucose PTS system EIICBA or EIICB component: ptsG (MUN87_13995).

[Other genes on the map]
  MUN87_16465: nucleotide sugar dehydrogenase [K13015; EC 1.1.1.136]
  MUN87_19905: polysaccharide biosynthesis protein [K15894; EC 4.2.1.115]

[Modules complete in this genome]
  UDP-Glc biosynthesis, Glc => UDP-Glc (M00549)
  UDP-Gal biosynthesis, Gal => UDP-Gal (M00554)
  UDP-GlcNAc biosynthesis, prokaryotes, Fru-6P => UDP-GlcNAc (M00909)
  UDP-MurNAc biosynthesis, Fru-6P => UDP-MurNAc (M00995)
